Biotin biosynthesis in Aneurinibacillus migulanus

Class: Cofactor biosynthesis. Proteins placed by automatic annotation (unreviewed entries).

Sub-pathway: 7,8-diaminononanoate from 8-amino-7-oxononanoate (SAM route)
Step 1 of 1: adenosylmethionine--8-amino-7-oxononanoate transaminase (EC 2.6.1.62). Genes: bioA (AF333_23395, A0A0D1XHS7)
  (8S)-8-amino-7-oxononanoate + S-adenosyl-L-methionine = S-adenosyl-4-methylsulfanyl-2-oxobutanoate + (7R,8S)-7,8-diammoniononanoate [RHEA:16861]

Sub-pathway: biotin from 7,8-diaminononanoate
Step 1 of 2: dethiobiotin synthase (EC 6.3.3.3). Genes: bioD (AF333_23390, A0A0D1XXL1)
  (7R,8S)-7,8-diammoniononanoate + CO2 + ATP = (4R,5S)-dethiobiotin + ADP + phosphate + 3 H(+) [RHEA:15805]
  (7R,8S)-8-amino-7-(carboxyamino)nonanoate + ATP = (4R,5S)-dethiobiotin + ADP + phosphate + H(+) [RHEA:63684]
Step 2 of 2: biotin synthase (EC 2.8.1.6). Genes: bioB (AF333_05500, A0A0M0GYY6)
  (4R,5S)-dethiobiotin + (sulfur carrier)-SH + 2 reduced [2Fe-2S]-[ferredoxin] + 2 S-adenosyl-L-methionine = (sulfur carrier)-H + biotin + 2 5'-deoxyadenosine + 2 L-methionine + 2 oxidized [2Fe-2S]-[ferredoxin] [RHEA:22060]

Not placed at a step:
Member: 8-amino-7-oxononanoate synthase (EC 2.3.1.47). Genes: AF333_19100 (A0A0D1WNF2)
  6-carboxyhexanoyl-[ACP] + L-alanine + H(+) = (8S)-8-amino-7-oxononanoate + holo-[ACP] + CO2 [RHEA:42288]
